# Glutathione metabolism - Rickettsia monacensis
KEGG pathway rmc00480
Organism: Rickettsia monacensis (Prokaryotes > Bacteria > Alphaproteobacteria > Rickettsia)
Derived from the reference map by orthology, which does not show that the pathway is active here.
Class: Metabolism > Metabolism of other amino acids

[Reactions]
- Cys-Gly => Glycine + L-Cysteine. Cys-Gly + H2O <=> L-Cysteine + Glycine (R00899, EC 3.4.11.1). Catalysed by leucyl aminopeptidase: pepA (RMONA_03030).
- RX + Glutathione => R-S-Glutathione. RX + Glutathione <=> Halide + R-S-Glutathione (R03522, EC 2.5.1.18). Catalysed by glutathione S-transferase: gstB (RMONA_06660).
- R-S-Cysteinylglycine => S-Substituted L-cysteine + Glycine. R-S-Cysteinylglycine + H2O <=> S-Substituted L-cysteine + Glycine (R04951, EC 3.4.11.1). Catalysed by leucyl aminopeptidase: pepA.
- NADP+ => NADPH. Isocitrate + NADP+ <=> 2-Oxoglutarate + CO2 + NADPH + H+ (R00267, EC 1.1.1.42). Catalysed by isocitrate dehydrogenase: icd (RMONA_04205).
